Carbohydrate-active enzymes of one genome, by CAZy family (locus or protein name [GenBank protein]).
Glycoside Hydrolases (GH) in 51 proteins; GlycosylTransferases (GT) in 47 proteins; Carbohydrate Esterases (CE) in 6 proteins; Carbohydrate-Binding Modules (CBM) in 8 proteins

GH1
  GN312_04150 (AscB) [QGU97658.1]
  GN312_05175 [QGU97837.1]
GH2
  GN312_06065 (EbgA) [QGU97994.1]
  GN312_15160 [QGU99636.1]
GH3
  GN312_20130 (NagZ) [QGV00528.1]
  GN312_00805 (BglX) [QGU97047.1]
GH4
  GN312_11840 (MelA) [QGU99050.1]
  GN312_09460 [QGU98629.1]
  GN312_24760 [QGV01333.1]
GH8
  GN312_08405 (BcsZ) [QGU98432.1]
GH13
  GN312_25805 (AmyA) [QGV01528.1]
  GN312_12455 (TreC) [QGU99161.1]
  GN312_08635 (MalS) [QGU98474.1]
GH23
  GN312_21095 (EmtA) [QGV00703.1]
  GN312_05510 (MltC) [QGV01923.1]
  GN312_03340 (MltF) [QGU97522.1]
  GN312_13125 (SltY) [QGU99277.1]
GH23+CBM50+CBM50
  GN312_14240 (MltD) [QGU99478.1]
GH24
  GN312_26685 [QGV01671.1]
  GN312_02040 [QGU97281.1]
  GN312_26155 [QGV01588.1]
  GN312_00540 [QGU97000.1]
  GN312_21550 [QGV00777.1]
  GN312_20350 [QGV00567.1]
  GN312_18705 [QGV00283.1]
  GN312_17340 [QGV00032.1]
  GN312_23540 [QGV01116.1]
GH25
  GN312_27605 [QGV01833.1]
GH31
  GN312_09035 (YicI) [QGU98552.1]
  GN312_10445 (YihQ) [QGU98801.1]
GH32
  GN312_02390 [QGU97344.1]
GH37
  GN312_08345 (TreF) [QGU98420.1]
GH63
  GN312_06085 [QGU97998.1]
GH65
  GN312_22130 (YcjT) [QGV00871.1]
GH73
  GN312_20000 (FlgJ) [QGV00502.1]
GH77
  GN312_07635 (MalQ) [QGU98288.1]
GH102
  GN312_04645 (MltA) [QGU97750.1]
GH103
  GN312_04075 (MltB) [QGU97645.1]
GH104
  GN312_27430 [QGV01800.1]
  GN312_20780 [QGV00642.1]
GH127
  GN312_08665 [QGU98479.1]
GH186
  GN312_19840 (MdoG) [QGV02037.1]
  GN312_22445 [QGV00931.1]
GHnc
  GN312_04855 [QGU97785.1]
  GN312_08630 [QGU98473.1]
  GN312_09250 (EtgA) [QGU98591.1]
  GN312_20075 (YceG) [QGV00517.1]
GT1
  GN312_19585 [QGV00433.1]
GT2
  GN312_01425 (ArnC) [QGU97162.1]
  GN312_08005 [QGU98357.1]
  GN312_27165 (WcaE) [QGV01756.1]
  GN312_27080 [QGV01740.1]
  GN312_27185 (WcaA) [QGV01760.1]
  GN312_19845 (MdoH) [QGV00473.1]
  GN312_08840 (WaaH) [QGU98514.1]
  GN312_27090 [QGV01742.1]
  GN312_19115 (PgaC) [QGV00354.1]
  GN312_08415 (BcsA) [QGU98434.1]
GT4
  GN312_08880 [QGU98522.1]
  GN312_27065 [QGV01737.1]
  GN312_27140 (WcaI) [QGV01752.1]
  GN312_08905 [QGU98527.1]
  GN312_00405 [QGU96970.1]
  GN312_27110 (WcaL) [QGV01746.1]
GT5
  GN312_07715 (GlgA) [QGU98302.1]
GT8
  GN312_08885 [QGU98523.1]
  GN312_08895 (WaaO) [QGU98525.1]
GT9
  GN312_08910 (RfaQ) [QGU98528.1]
  GN312_08870 (RfaC) [QGU98520.1]
  GN312_08865 (RfaF) [QGU98519.1]
GT19
  GN312_14090 (LpxB) [QGU99454.1]
GT20
  GN312_25645 (OtsA) [QGV01501.1]
GT26
  GN312_10015 (RffM) [QGU98727.1]
GT28
  GN312_13645 (MurG) [QGU99369.1]
GT30
  GN312_08915 [QGU98529.1]
GT35
  GN312_07640 (MalP) [QGU98289.1]
  GN312_07710 [QGU98301.1]
GT44
  GN312_05605 (fragment) [QGU97911.1]
  GN312_00255 (ToxB) [QGU96951.1]
  GN312_05600 [QGU97910.1]
GT51
  GN312_13930 (MrcB) [QGU99424.1]
  GN312_06725 (MtgA) [QGU98119.1]
  GN312_07535 (MrcA) [QGU98268.1]
  GN312_03145 (PbpC) [QGU97484.1]
GT56
  GN312_10005 (RffT) [QGU98725.1]
GT83
  GN312_01440 (ArnT) [QGU97165.1]
GT119
  GN312_16530 (MrdB) [QGU99896.1]
  GN312_13640 (FtsW) [QGU99368.1]
GT120
  GN312_10010 (WzyE) [QGU98726.1]
GT121
  GN312_08875 (RfaL) [QGU98521.1]
GTnc
  GN312_27175 (WcaC) [QGV01758.1]
  GN312_16165 (NrfB) [QGU99826.1]
  GN312_17465 (Nleb2) [QGV00056.1]
  GN312_05585 (NleB) [QGU97908.1]
CE4+GH153
  GN312_19120 (PgaB) [QGV00355.1]
CE8
  GN312_17225 [QGV00013.1]
CE9
  GN312_16720 (NagA) [QGU99923.1]
  GN312_06355 (NagA) [QGU98051.1]
CE11
  GN312_13675 (LpxC) [QGU99375.1]
CEnc
  GN312_12695 [QGV01969.1]
CBM34+GH13
  GN312_15440 (MalZ) [QGU99689.1]
CBM48+GH13
  GN312_07730 (GlgB) [QGU98305.1]
  GN312_07725 (GlgX) [QGU98304.1]
CBM50
  GN312_04270 (NlpD) [QGU97681.1]
  GN312_25395 (MepM) [QGV01455.1]
  GN312_03890 (KbP) [QGU97613.1]
  GN312_04990 [QGU97803.1]

This is Escherichia coli RM19259.